Organism: Trichinella zimbabwensis. Proteins placed by automatic annotation (unreviewed entries).

Member: carnitine O-palmitoyltransferase (EC 2.3.1.21). Genes: CPT1A (T11_15264, A0A0V1HFA0)
  (R)-carnitine + hexadecanoyl-CoA = O-hexadecanoyl-(R)-carnitine + CoA [RHEA:12661]
Member: enoyl-CoA hydratase (EC 4.2.1.17); 3-hydroxyacyl-CoA dehydrogenase (EC 1.1.1.35); long-chain-3-hydroxyacyl-CoA dehydrogenase (EC 1.1.1.211). Genes: HADHA (T11_1727, A0A0V1H6C9)
  a (3S)-3-hydroxyacyl-CoA = a (2E)-enoyl-CoA + H2O [RHEA:16105]
  a (3S)-3-hydroxyacyl-CoA + NAD(+) = a 3-oxoacyl-CoA + NADH + H(+) [RHEA:22432]
  a 4-saturated-(3S)-3-hydroxyacyl-CoA = a (3E)-enoyl-CoA + H2O [RHEA:20724]
  (3S)-hydroxyhexadecanoyl-CoA + NAD(+) = 3-oxohexadecanoyl-CoA + NADH + H(+) [RHEA:31159]
  (3S)-hydroxydecanoyl-CoA + NAD(+) = 3-oxodecanoyl-CoA + NADH + H(+) [RHEA:31187]
  (3S)-hydroxyhexadecanoyl-CoA = (2E)-hexadecenoyl-CoA + H2O [RHEA:31163]
  (3S)-hydroxyoctanoyl-CoA + NAD(+) = 3-oxooctanoyl-CoA + NADH + H(+) [RHEA:31195]
  (3S)-3-hydroxydodecanoyl-CoA = (2E)-dodecenoyl-CoA + H2O [RHEA:31075]
  (3S)-hydroxyoctanoyl-CoA = (2E)-octenoyl-CoA + H2O [RHEA:31199]
  (3S)-hydroxytetradecanoyl-CoA + NAD(+) = 3-oxotetradecanoyl-CoA + NADH + H(+) [RHEA:31167]
  (3S)-3-hydroxydodecanoyl-CoA + NAD(+) = 3-oxododecanoyl-CoA + NADH + H(+) [RHEA:31179]
  1'-[1,2-di-(9Z,12Z-octadecadienoyl)-sn-glycero-3-phospho]-3'-[1-(9Z,12Z-octadecadienoyl)-sn-glycero-3-phospho]-glycerol + (9Z)-octadecenoyl-CoA = 1'-[1,2-di-(9Z,12Z-octadecadienoyl)-sn-glycero-3-phospho]-3'-[1-(9Z,12Z-octadecadienoyl)-2-(9Z-octadecenoyl)-sn-glycero-3-phospho]-glycerol + CoA [RHEA:43676]
  a long-chain (3S)-3-hydroxy fatty acyl-CoA + NAD(+) = a long-chain 3-oxo-fatty acyl-CoA + NADH + H(+) [RHEA:52656]
  1'-[1,2-di-(9Z,12Z-octadecadienoyl)-sn-glycero-3-phospho]-3'-[1-(9Z,12Z-octadecadienoyl)-sn-glycero-3-phospho]-glycerol + (9Z,12Z)-octadecadienoyl-CoA = 1',3'-bis-[1,2-di-(9Z,12Z-octadecadienoyl)-sn-glycero-3-phospho]-glycerol + CoA [RHEA:43672]
  1'-[1,2-di-(9Z,12Z-octadecadienoyl)-sn-glycero-3-phospho]-3'-[1-(9Z,12Z-octadecadienoyl)-sn-glycero-3-phospho]-glycerol + hexadecanoyl-CoA = 1'-[1,2-di-(9Z,12Z-octadecadienoyl)-sn-glycero-3-phospho]-3'-[1-(9Z,12Z-octadecadienoyl)-2-hexadecanoyl-sn-glycero-3-phospho]-glycerol + CoA [RHEA:43680]
Member: enoyl-CoA hydratase (EC 4.2.1.17); 3-hydroxyacyl-CoA dehydrogenase (EC 1.1.1.35); long-chain-3-hydroxyacyl-CoA dehydrogenase (EC 1.1.1.211). Genes: HADHA (T11_13444, A0A0V1H5D1)
  a (3S)-3-hydroxyacyl-CoA = a (2E)-enoyl-CoA + H2O [RHEA:16105]
  a (3S)-3-hydroxyacyl-CoA + NAD(+) = a 3-oxoacyl-CoA + NADH + H(+) [RHEA:22432]
  a 4-saturated-(3S)-3-hydroxyacyl-CoA = a (3E)-enoyl-CoA + H2O [RHEA:20724]
  (3S)-hydroxyhexadecanoyl-CoA + NAD(+) = 3-oxohexadecanoyl-CoA + NADH + H(+) [RHEA:31159]
  (3S)-hydroxydecanoyl-CoA + NAD(+) = 3-oxodecanoyl-CoA + NADH + H(+) [RHEA:31187]
  (3S)-hydroxyhexadecanoyl-CoA = (2E)-hexadecenoyl-CoA + H2O [RHEA:31163]
  (3S)-hydroxyoctanoyl-CoA + NAD(+) = 3-oxooctanoyl-CoA + NADH + H(+) [RHEA:31195]
  (3S)-hydroxyoctanoyl-CoA = (2E)-octenoyl-CoA + H2O [RHEA:31199]
  (3S)-3-hydroxydodecanoyl-CoA = (2E)-dodecenoyl-CoA + H2O [RHEA:31075]
  (3S)-hydroxytetradecanoyl-CoA + NAD(+) = 3-oxotetradecanoyl-CoA + NADH + H(+) [RHEA:31167]
  (3S)-3-hydroxydodecanoyl-CoA + NAD(+) = 3-oxododecanoyl-CoA + NADH + H(+) [RHEA:31179]
  1'-[1,2-di-(9Z,12Z-octadecadienoyl)-sn-glycero-3-phospho]-3'-[1-(9Z,12Z-octadecadienoyl)-sn-glycero-3-phospho]-glycerol + (9Z)-octadecenoyl-CoA = 1'-[1,2-di-(9Z,12Z-octadecadienoyl)-sn-glycero-3-phospho]-3'-[1-(9Z,12Z-octadecadienoyl)-2-(9Z-octadecenoyl)-sn-glycero-3-phospho]-glycerol + CoA [RHEA:43676]
  a long-chain (3S)-3-hydroxy fatty acyl-CoA + NAD(+) = a long-chain 3-oxo-fatty acyl-CoA + NADH + H(+) [RHEA:52656]
  1'-[1,2-di-(9Z,12Z-octadecadienoyl)-sn-glycero-3-phospho]-3'-[1-(9Z,12Z-octadecadienoyl)-sn-glycero-3-phospho]-glycerol + (9Z,12Z)-octadecadienoyl-CoA = 1',3'-bis-[1,2-di-(9Z,12Z-octadecadienoyl)-sn-glycero-3-phospho]-glycerol + CoA [RHEA:43672]
  1'-[1,2-di-(9Z,12Z-octadecadienoyl)-sn-glycero-3-phospho]-3'-[1-(9Z,12Z-octadecadienoyl)-sn-glycero-3-phospho]-glycerol + hexadecanoyl-CoA = 1'-[1,2-di-(9Z,12Z-octadecadienoyl)-sn-glycero-3-phospho]-3'-[1-(9Z,12Z-octadecadienoyl)-2-hexadecanoyl-sn-glycero-3-phospho]-glycerol + CoA [RHEA:43680]
Member: enoyl-CoA hydratase (EC 4.2.1.17); 3-hydroxyacyl-CoA dehydrogenase (EC 1.1.1.35); long-chain-3-hydroxyacyl-CoA dehydrogenase (EC 1.1.1.211). Genes: HADHA (T11_13444, A0A0V1H5M1)
  a (3S)-3-hydroxyacyl-CoA = a (2E)-enoyl-CoA + H2O [RHEA:16105]
  a (3S)-3-hydroxyacyl-CoA + NAD(+) = a 3-oxoacyl-CoA + NADH + H(+) [RHEA:22432]
  a 4-saturated-(3S)-3-hydroxyacyl-CoA = a (3E)-enoyl-CoA + H2O [RHEA:20724]
  (3S)-hydroxyhexadecanoyl-CoA + NAD(+) = 3-oxohexadecanoyl-CoA + NADH + H(+) [RHEA:31159]
  (3S)-hydroxydecanoyl-CoA + NAD(+) = 3-oxodecanoyl-CoA + NADH + H(+) [RHEA:31187]
  (3S)-hydroxyoctanoyl-CoA + NAD(+) = 3-oxooctanoyl-CoA + NADH + H(+) [RHEA:31195]
  (3S)-hydroxyhexadecanoyl-CoA = (2E)-hexadecenoyl-CoA + H2O [RHEA:31163]
  (3S)-hydroxyoctanoyl-CoA = (2E)-octenoyl-CoA + H2O [RHEA:31199]
  (3S)-3-hydroxydodecanoyl-CoA + NAD(+) = 3-oxododecanoyl-CoA + NADH + H(+) [RHEA:31179]
  (3S)-3-hydroxydodecanoyl-CoA = (2E)-dodecenoyl-CoA + H2O [RHEA:31075]
  (3S)-hydroxytetradecanoyl-CoA + NAD(+) = 3-oxotetradecanoyl-CoA + NADH + H(+) [RHEA:31167]
  1'-[1,2-di-(9Z,12Z-octadecadienoyl)-sn-glycero-3-phospho]-3'-[1-(9Z,12Z-octadecadienoyl)-sn-glycero-3-phospho]-glycerol + hexadecanoyl-CoA = 1'-[1,2-di-(9Z,12Z-octadecadienoyl)-sn-glycero-3-phospho]-3'-[1-(9Z,12Z-octadecadienoyl)-2-hexadecanoyl-sn-glycero-3-phospho]-glycerol + CoA [RHEA:43680]
  a long-chain (3S)-3-hydroxy fatty acyl-CoA + NAD(+) = a long-chain 3-oxo-fatty acyl-CoA + NADH + H(+) [RHEA:52656]
  1'-[1,2-di-(9Z,12Z-octadecadienoyl)-sn-glycero-3-phospho]-3'-[1-(9Z,12Z-octadecadienoyl)-sn-glycero-3-phospho]-glycerol + (9Z)-octadecenoyl-CoA = 1'-[1,2-di-(9Z,12Z-octadecadienoyl)-sn-glycero-3-phospho]-3'-[1-(9Z,12Z-octadecadienoyl)-2-(9Z-octadecenoyl)-sn-glycero-3-phospho]-glycerol + CoA [RHEA:43676]
  1'-[1,2-di-(9Z,12Z-octadecadienoyl)-sn-glycero-3-phospho]-3'-[1-(9Z,12Z-octadecadienoyl)-sn-glycero-3-phospho]-glycerol + (9Z,12Z)-octadecadienoyl-CoA = 1',3'-bis-[1,2-di-(9Z,12Z-octadecadienoyl)-sn-glycero-3-phospho]-glycerol + CoA [RHEA:43672]
Member: 3-hydroxyacyl-CoA dehydrogenase (EC 1.1.1.35). Genes: HADHA (T11_13444, A0A0V1H4S9)
  a (3S)-3-hydroxyacyl-CoA + NAD(+) = a 3-oxoacyl-CoA + NADH + H(+) [RHEA:22432]
  (3S)-hydroxyhexadecanoyl-CoA + NAD(+) = 3-oxohexadecanoyl-CoA + NADH + H(+) [RHEA:31159]
  (3S)-hydroxydecanoyl-CoA + NAD(+) = 3-oxodecanoyl-CoA + NADH + H(+) [RHEA:31187]
  (3S)-hydroxyhexadecanoyl-CoA = (2E)-hexadecenoyl-CoA + H2O [RHEA:31163]
Member. Genes: Cpt2 (T11_658, A0A0V1HMB0)
  4,8-dimethylnonanoyl-CoA + (R)-carnitine = O-4,8-dimethylnonanoyl-(R)-carnitine + CoA [RHEA:44860]
Member. Genes: Ech1 (T11_15291, A0A0V1HXH4)
  (3E,5Z,8Z,11Z,14Z)-eicosapentaenoyl-CoA = (2E,4E,8Z,11Z,14Z)-eicosapentaenoyl-CoA [RHEA:45224]
  (3E,5Z)-octadienoyl-CoA = (2E,4E)-octadienoyl-CoA [RHEA:45244]

Pathway: fatty acid beta-oxidation (lipid metabolism) in Trichinella zimbabwensis.
